Organism: Aspergillus tubingensis CBS 134.48. Proteins placed by automatic annotation (unreviewed entries).

Other members. Genes: ASPTUDRAFT_28071 (A0A1L9NCV0)

Pathway: ergosterol biosynthesis (steroid metabolism) in Aspergillus tubingensis CBS 134.48.
